7,8-dihydroneopterin triphosphate biosynthesis in Sutterella parvirubra YIT 11816

Class: Cofactor biosynthesis. Proteins placed by automatic annotation (unreviewed entries).

Sub-pathway: 7,8-dihydroneopterin triphosphate from GTP
Step 1 of 1: GTP cyclohydrolase I (EC 3.5.4.16). Genes: HMPREF9440_00663 (H3KD57), folE2 (HMPREF9440_01016, H3KE55)
  GTP + H2O = 7,8-dihydroneopterin 3'-triphosphate + formate + H(+) [RHEA:17473]
